Organism: Lactuca sativa
Source: MapMan bin assignment (PLAZA 5.0)

Component (1):
Lsat_1_v5_gn_9_8721

Component ATG2 (1):
Lsat_1_v5_gn_9_110121

Component ATG18 (12):
Lsat_1_v5_gn_3_19420, Lsat_1_v5_gn_5_106920, Lsat_1_v5_gn_5_37921, Lsat_1_v5_gn_5_39040, Lsat_1_v5_gn_5_5681, Lsat_1_v5_gn_7_50861, Lsat_1_v5_gn_8_11281, Lsat_1_v5_gn_8_54600, Lsat_1_v5_gn_8_60780, Lsat_1_v5_gn_9_1741, Lsat_1_v5_gn_9_3041, Lsat_1_v5_gn_9_87401

MapMan bin: Protein homeostasis > autophagy > phagophore expansion > membrane shuttling > ATG9-2-18 membrane-recruiting complex
Identifier: 19.3.3.5.1
Parent bin: Protein homeostasis > autophagy > phagophore expansion > membrane shuttling
Child terms with annotated genes: Protein homeostasis > autophagy > phagophore expansion > membrane shuttling > ATG9-2-18 membrane-recruiting complex > component ATG9 (1); Protein homeostasis > autophagy > phagophore expansion > membrane shuttling > ATG9-2-18 membrane-recruiting complex > component ATG2 (1); Protein homeostasis > autophagy > phagophore expansion > membrane shuttling > ATG9-2-18 membrane-recruiting complex > component ATG18 (12)
